Photosynthesis > photophosphorylation > photosystem II > repair and reassembly cycle > protease (FtsH2/8)
Calamus simplicifolius, MapMan bin assignment (PLAZA 5.0)

Identifier: 1.1.1.4.2
Parent bin: Photosynthesis > photophosphorylation > photosystem II > repair and reassembly cycle

Genes assigned to this bin (2):
- CALSI_Maker00012687
- CALSI_Maker00045119
